Acetoin degradation in Rubrobacter tropicus

Class: Ketone degradation. Proteins placed by automatic annotation (unreviewed entries).

Other members. Genes: GBA63_07640 (A0A6G8Q7S5)
